Glycerophospholipid metabolism in Thermococcus sibiricus MM 739

Class: Membrane lipid metabolism. Proteins placed by automatic annotation (unreviewed entries).

Member: CDP-2,3-bis-(O-geranylgeranyl)-sn-glycerol synthase (EC 2.7.7.67). Genes: carS (TSIB_1853, C5ZZS1)
  2,3-bis-O-(geranylgeranyl)-sn-glycerol 1-phosphate + CTP + H(+) = CDP-2,3-bis-O-(geranylgeranyl)-sn-glycerol + diphosphate [RHEA:25690]
Member. Genes: TSIB_0988 (C6A351)
  a 2,3-bis-O-phytanyl-sn-glycerol 1-phospholipid + 8 A = a 2,3-bis-O-(geranylgeranyl)-sn-glycerol 1-phospholipid + 8 AH2 [RHEA:64376]
  CDP-2,3-bis-O-(geranylgeranyl)-sn-glycerol + 8 AH2 = CDP-2,3-bis-O-(phytanyl)-sn-glycerol + 8 A [RHEA:84207]
  archaetidylserine + 8 AH2 = 2,3-bis-O-phytanyl-sn-glycero-3-phospho-L-serine + 8 A [RHEA:84215]
  2,3-bis-O-(phytanyl)-sn-glycerol 1-phosphate + 8 A = 2,3-bis-O-(geranylgeranyl)-sn-glycerol 1-phosphate + 8 AH2 [RHEA:64368]
